IMP biosynthesis via salvage pathway in Desulfurispirillum indicum S5

Class: Purine metabolism. Proteins placed by automatic annotation (unreviewed entries).

Sub-pathway: IMP from hypoxanthine
Step 1 of 1: hypoxanthine phosphoribosyltransferase (EC 2.4.2.8). Genes: Selin_2323 (E6W475)
  IMP + diphosphate = hypoxanthine + 5-phospho-alpha-D-ribose 1-diphosphate [RHEA:17973]
  GMP + diphosphate = guanine + 5-phospho-alpha-D-ribose 1-diphosphate [RHEA:25424]
